One subsystem of 2730922.3 (emmamglass/ProbioticsAndWomensHealth), a genome-scale metabolic model of Acinetobacter geminorum: 8 reactions and 1 gene.
The model file names no subsystems; reactions are grouped by the subsystem or pathway that their identifiers have in BiGG, VMH, KEGG or MetaCyc, so a group may be only a fragment of its pathway.
Identifiers like asz:ASN_2329 are KEGG genes, often of other species, which seem to stand in for this genome's matching genes.

- 1-Methylxanthine + NADPH + O2 + H+ => H2O + NADP + Formaldehyde + XAN in the cytosol. rxn07760 (EC 1.13.12.-), encoded by asz:ASN_2329.
- Caffeine + NADPH + O2 + H+ => Theobromine + H2O + NADP + Formaldehyde in the cytosol. rxn07746 (EC 1.13.12.-), encoded by asz:ASN_2329.
- Theophylline + NADH + O2 + H+ => 3-Methylxanthine + H2O + NAD + Formaldehyde in the cytosol. rxn07763 (EC 1.13.12.-), encoded by asz:ASN_2329.
- NADH + O2 + H+ + Caffeine => H2O + NAD + Formaldehyde + Theobromine in the cytosol. rxn07745 (EC 1.13.12.-, 1.14.13.178), encoded by asz:ASN_2329.
- NADPH + O2 + H+ + Theophylline => H2O + NADP + Formaldehyde + 3-Methylxanthine in the cytosol. rxn07764 (EC 1.13.12.-), encoded by asz:ASN_2329.
- Paraxanthine + NADH + O2 + H+ => 7-Methylxanthine + H2O + NAD + Formaldehyde in the cytosol. rxn07747 (EC 1.13.12.-), encoded by asz:ASN_2329.
- NADH + O2 + H+ + 1-Methylxanthine => H2O + NAD + Formaldehyde + XAN in the cytosol. rxn07759 (EC 1.13.12.-), encoded by asz:ASN_2329.
- NADPH + O2 + H+ + Paraxanthine => H2O + NADP + Formaldehyde + 7-Methylxanthine in the cytosol. rxn07748 (EC 1.13.12.-), encoded by asz:ASN_2329.

Subsystem: Caffeine metabolism